Lipoprotein biosynthesis (N-acyl transfer) in Zavarzinia aquatilis

Class: Protein modification. Proteins placed by automatic annotation (unreviewed entries).

Member: apolipoprotein N-acyltransferase (EC 2.3.1.269). Genes: lnt (DKG74_06770, A0A317ED18)
  N-terminal S-1,2-diacyl-sn-glyceryl-L-cysteinyl-[lipoprotein] + a glycerophospholipid = N-acyl-S-1,2-diacyl-sn-glyceryl-L-cysteinyl-[lipoprotein] + a 2-acyl-sn-glycero-3-phospholipid + H(+) [RHEA:48228]
